Organism: Thiemannella venezuelensis. Proteins placed by automatic annotation (unreviewed entries).

Member: glycerol-3-phosphate dehydrogenase [NAD(P)(+)] (EC 1.1.1.94); glycerol-3-phosphate dehydrogenase (NAD(+)) (EC 1.1.1.8). Genes: gpsA (FHS22_002362, A0A841D3X0)
  sn-glycerol 3-phosphate + NAD(+) = dihydroxyacetone phosphate + NADH + H(+) [RHEA:11092]
  sn-glycerol 3-phosphate + NADP(+) = dihydroxyacetone phosphate + NADPH + H(+) [RHEA:11096]

Pathway: glycerophospholipid metabolism (membrane lipid metabolism) in Thiemannella venezuelensis.
